1-deoxy-D-xylulose 5-phosphate biosynthesis in Ktedonosporobacter rubrisoli

Class: Metabolic intermediate biosynthesis. Proteins placed by automatic annotation (unreviewed entries).

Sub-pathway: 1-deoxy-D-xylulose 5-phosphate from D-glyceraldehyde 3-phosphate and pyruvate
Step 1 of 1: 1-deoxy-D-xylulose-5-phosphate synthase (EC 2.2.1.7). Genes: dxs (EPA93_21440, A0A4P6JT13)
  D-glyceraldehyde 3-phosphate + pyruvate + H(+) = 1-deoxy-D-xylulose 5-phosphate + CO2 [RHEA:12605]
